Organism: Pseudarthrobacter chlorophenolicus A6, genome GCF_000022025.1 (Actinomycetota); 11 of 16 orthologous groups of one pathway present.

- RsmA, 16S rRNA A1518 and A1519 N6-dimethyltransferase RsmA/KsgA/DIM1 (COG0030; EC 2.1.1.182): ACHL_RS06445 (WP_015936497.1, 290 aa)
- RsmB, 16S rRNA C967 or C1407 C5-methylase, RsmB/RsmF family (COG0144; EC 2.1.1.176): ACHL_RS08425 (WP_015936873.1, 527 aa)
- RsmC, 16S rRNA G1207 or 23S rRNA G1835 methylase RsmC/RlmG (COG2813; EC 2.1.1.172;EC 2.1.1.174): ACHL_RS07385 (WP_015936678.1, 207 aa), ACHL_RS10745 (WP_043794645.1, 390 aa)
- RsmD, 16S rRNA G966 N2-methylase RsmD (COG0742; EC 2.1.1.171): ACHL_RS11335 (WP_015937426.1, 204 aa)
- RsmE, 16S rRNA U1498 N3-methylase RsmE (COG1385; EC 2.1.1.193): ACHL_RS09930 (WP_015937164.1, 257 aa)
- RsmG, 16S rRNA G527 N7-methylase RsmG (COG0357; EC 2.1.1.170): ACHL_RS19715 (WP_015939076.1, 216 aa)
- RmsH, 16S rRNA C1402 N4-methylase RsmH (COG0275; EC 2.1.1.199): ACHL_RS07885 (WP_015936771.1, 330 aa)
- RsmI, 16S rRNA C1402 (ribose-2'-O) methylase RsmI (COG0313; EC 2.1.1.198): ACHL_RS06410 (WP_015936490.1, 291 aa)
- RimM, 16S rRNA maturation factor RimM (COG0806): ACHL_RS11210 (WP_015937403.1, 181 aa)
- RsuA, 16S rRNA U516 or 23S rRNA U2605 pseudouridylate synthase RsuA (COG1187; EC 5.4.99.19): ACHL_RS07730 (WP_015936743.1, 403 aa)
- YbeY, 16S rRNA maturation RNase YbeY (COG0319): ACHL_RS09915 (WP_015937161.1, 157 aa)
Not found in this genome: IMP4 (COG2136), Nop10 (COG2260), Tsr3 (COG2042), GAR1 (COG3277), RlmE (COG0293)

Pathway or system: 16S rRNA modification.
